Alpha-glycerophosphate cycle in Hermetia illucens

Class: Phospholipid metabolism. Proteins placed by automatic annotation (unreviewed entries).

Member: glycerol-3-phosphate dehydrogenase (NAD(+)) (EC 1.1.1.8). Genes: HERILL_LOCUS893 (A0A7R8UBA8)
  sn-glycerol 3-phosphate + NAD(+) = dihydroxyacetone phosphate + NADH + H(+) [RHEA:11092]
